Pim2
Organism: Rattus norvegicus (translated from human by orthology)
Evidence: text mining, prediction, high-throughput screens or automatic expansion of pathway diagrams; not curated as such by hand
Identifier: F1M419

Text-mined or predicted regulation:
1. Pax5 induces transcription of Pim2 [ExTRI; PMID 21299464]
2. Transcription factors without a cited paper, each regulates transcription of Pim2: A0A8I5ZMQ8, Egr1, Ets1, Fos, Foxa1, Hnf4a, Mitf [PAZAR, DoRothEA confidence D]; A6K2T4, Mynn, Nrf1, Satb1 [ReMap, DoRothEA confidence D]